L-tryptophan biosynthesis in Methanosphaera cuniculi

Class: Amino-acid biosynthesis. Proteins placed by automatic annotation (unreviewed entries).

Sub-pathway: L-tryptophan from chorismate
Step 1 of 5: anthranilate synthase (EC 4.1.3.27). Genes: ASJ82_02200 (A0A2A2HCV0)
  chorismate + L-glutamine = anthranilate + pyruvate + L-glutamate + H(+) [RHEA:21732]
Step 2 of 5: anthranilate phosphoribosyltransferase (EC 2.4.2.18). Genes: trpD (ASJ82_02170, A0A2A2HCI4)
  N-(5-phospho-beta-D-ribosyl)anthranilate + diphosphate = 5-phospho-alpha-D-ribose 1-diphosphate + anthranilate [RHEA:11768]
Step 3 of 5: phosphoribosylanthranilate isomerase (EC 5.3.1.24). Genes: trpF (ASJ82_02185, A0A2A2HCL3)
  N-(5-phospho-beta-D-ribosyl)anthranilate = 1-(2-carboxyphenylamino)-1-deoxy-D-ribulose 5-phosphate [RHEA:21540]
Step 4 of 5: indole-3-glycerol-phosphate synthase (EC 4.1.1.48). Genes: ASJ82_02190 (A0A2A2HC29)
  1-(2-carboxyphenylamino)-1-deoxy-D-ribulose 5-phosphate + H(+) = (1S,2R)-1-C-(indol-3-yl)glycerol 3-phosphate + CO2 + H2O [RHEA:23476]
Step 5 of 5: tryptophan synthase (EC 4.2.1.20). Genes: trpA (ASJ82_02175, A0A2A2HCB0), trpB (ASJ82_02180, A0A2A2HCY1)
  (1S,2R)-1-C-(indol-3-yl)glycerol 3-phosphate + L-serine = D-glyceraldehyde 3-phosphate + L-tryptophan + H2O [RHEA:10532]
